A KEGG organism pathway
Organism: Styela clava (leathery sea squirt) (Eukaryotes > Animals > other Chordates > Tunicates)
Derived from the reference map by orthology, which does not show that the pathway is active here.

## Reaction sequence 1
Step 1: L-Tryptophan => L-Formylkynurenine. L-Tryptophan + Oxygen <=> L-Formylkynurenine (R00678, EC 1.13.11.11). Catalysed by tryptophan 2,3-dioxygenase: 120338985.
Step 2: L-Formylkynurenine => L-Kynurenine. L-Formylkynurenine + H2O <=> Formate + L-Kynurenine (R01959, EC 3.5.1.9). Catalysed by arylformamidase: 120328651, 120344698.
Step 3: L-Kynurenine => 3-Hydroxy-L-kynurenine. L-Kynurenine + Oxygen + NADPH + H+ <=> 3-Hydroxy-L-kynurenine + NADP+ + H2O (R01960, EC 1.14.13.9). Catalysed by kynurenine 3-monooxygenase: 120338396, 120340721.
Step 4: 3-Hydroxy-L-kynurenine => 3-Hydroxyanthranilate. 3-Hydroxy-L-kynurenine + H2O <=> 3-Hydroxyanthranilate + L-Alanine (R02668, EC 3.7.1.3). Catalysed by kynureninase: 120326257, 120344458.
Step 5: 3-Hydroxyanthranilate => 2-Amino-3-carboxymuconate semialdehyde. 3-Hydroxyanthranilate + Oxygen <=> 2-Amino-3-carboxymuconate semialdehyde (R02665, EC 1.13.11.6). Catalysed by 3-hydroxyanthranilate 3,4-dioxygenase: 120343023.
Step 6: 2-Amino-3-carboxymuconate semialdehyde => 2-Aminomuconate semialdehyde. 2-Amino-3-carboxymuconate semialdehyde <=> 2-Aminomuconate semialdehyde + CO2 (R04323, EC 4.1.1.45). Catalysed by aminocarboxymuconate-semialdehyde decarboxylase: 120343130.
Step 7: 2-Aminomuconate semialdehyde => 2-Aminomuconate. 2-Aminomuconate semialdehyde + NAD+ + H2O <=> 2-Aminomuconate + H+ + NADH (R03889, EC 1.2.1.32). Catalysed by aminomuconate-semialdehyde dehydrogenase: 120345429.

## Reaction sequence 2 (genes listed for only part of it)
Step 1: L-Tryptophan => 5-Hydroxy-L-tryptophan. Tetrahydrobiopterin + L-Tryptophan + Oxygen <=> 5-Hydroxy-L-tryptophan + Dihydrobiopterin + H2O (R01814, EC 1.14.16.4). Catalysed by tryptophan 5-monooxygenase: 120335756.
Step 2: 5-Hydroxy-L-tryptophan => Serotonin. 5-Hydroxy-L-tryptophan <=> Serotonin + CO2 (R02701, EC 4.1.1.28). Catalysed by aromatic-L-amino-acid/L-tryptophan decarboxylase: 120344520, 120346561, 120346790, 120346792, 120346896.
Step 3: Serotonin => N-Acetylserotonin. Reaction R02911. No gene is listed for this step.
Step 4: N-Acetylserotonin => Melatonin. Reaction R03130. No gene is listed for this step.

## Further reactions
L-Tryptophan => Tryptamine. L-Tryptophan <=> Tryptamine + CO2 (R00685, EC 4.1.1.105, 4.1.1.28). Catalysed by aromatic-L-amino-acid/L-tryptophan decarboxylase: 120344520, 120346561, 120346790, 120346792, 120346896.
3-Hydroxyanthranilate => Cinnavalininate. 2 3-Hydroxyanthranilate + 4 Oxygen <=> Cinnavalininate + 2 Superoxide + 2 Hydrogen peroxide + 2 H+ (R02670, EC 1.11.1.6). Catalysed by catalase: 120331413.
Indole-3-acetaldehyde => Indole-3-acetate. Indole-3-acetaldehyde + NAD+ + H2O <=> Indole-3-acetate + NADH + H+ (R02678, EC 1.2.1.3). Catalysed by aldehyde dehydrogenase (NAD+): 120328118, 120335476, 120336551, 120338977, 120340207, 120340208, 120342096; aldehyde dehydrogenase family 9 member A1: 120327504; aldehyde dehydrogenase family 7 member A1: 120348317.
L-Formylkynurenine => Formylanthranilate. L-Formylkynurenine + H2O <=> Formylanthranilate + L-Alanine (R03936, EC 3.7.1.3). Catalysed by kynureninase: 120326257, 120344458.
Formylanthranilate => Anthranilate. Formylanthranilate + H2O <=> Formate + Anthranilate (R00988, EC 3.5.1.9). Catalysed by arylformamidase: 120328651, 120344698.
L-Kynurenine => Anthranilate. L-Kynurenine + H2O <=> Anthranilate + L-Alanine (R00987, EC 3.7.1.3). Catalysed by kynureninase: 120326257, 120344458.
L-Kynurenine => 4-(2-Aminophenyl)-2,4-dioxobutanoate. L-Kynurenine + 2-Oxoglutarate <=> 4-(2-Aminophenyl)-2,4-dioxobutanoate + L-Glutamate (R01956, EC 2.6.1.7). Catalysed by kynurenine---oxoglutarate transaminase / cysteine-S-conjugate beta-lyase / glutamine---phenylpyruvate transaminase: 120345062; kynurenine/2-aminoadipate aminotransferase: 120332527, 120336361.
3-Hydroxy-L-kynurenine => 4-(2-Amino-3-hydroxyphenyl)-2,4-dioxobutanoate. 3-Hydroxy-L-kynurenine + 2-Oxoglutarate <=> 4-(2-Amino-3-hydroxyphenyl)-2,4-dioxobutanoate + L-Glutamate (R04171, EC 2.6.1.7). Catalysed by kynurenine---oxoglutarate transaminase / cysteine-S-conjugate beta-lyase / glutamine---phenylpyruvate transaminase: 120345062; kynurenine/2-aminoadipate aminotransferase: 120332527, 120336361.
3-Hydroxykynurenamine => 4,8-Dihydroxyquinoline. 3-Hydroxykynurenamine + Oxygen <=> 4,8-Dihydroxyquinoline + Ammonia + Hydrogen peroxide (R04907, EC 1.4.3.4). Catalysed by monoamine oxidase: 120328581.
2-Oxoadipate => Glutaryl-CoA. 2-Oxoadipate + CoA + NAD+ <=> Glutaryl-CoA + CO2 + NADH + H+ (R01933, EC 1.2.1.-). Catalysed by dihydrolipoyl dehydrogenase: 120343184; 2-oxoglutarate dehydrogenase E2 component (dihydrolipoamide succinyltransferase): 120326785; 2-oxoadipate dehydrogenase E1 component: 120325963.
Glutaryl-CoA => Crotonoyl-CoA. Glutaryl-CoA + Electron-transferring flavoprotein <=> Crotonoyl-CoA + Reduced electron-transferring flavoprotein + CO2 (R02488, EC 1.3.8.6). Catalysed by glutaryl-CoA dehydrogenase: 120336474.
Crotonoyl-CoA => (S)-3-Hydroxybutanoyl-CoA. (S)-3-Hydroxybutanoyl-CoA <=> Crotonoyl-CoA + H2O (R03026, EC 4.2.1.17). Catalysed by enoyl-CoA hydratase: 120334860; enoyl-CoA hydratase / 3-hydroxyacyl-CoA dehydrogenase / 3,2-trans-enoyl-CoA isomerase: 120345665, 120345918; enoyl-CoA hydratase / long-chain 3-hydroxyacyl-CoA dehydrogenase: 120334615.
(S)-3-Hydroxybutanoyl-CoA => Acetoacetyl-CoA. (S)-3-Hydroxybutanoyl-CoA + NAD+ <=> Acetoacetyl-CoA + NADH + H+ (R01975, EC 1.1.1.35). Catalysed by 3-hydroxyacyl-CoA dehydrogenase: 120336673, 120344086, 120347463; enoyl-CoA hydratase / 3-hydroxyacyl-CoA dehydrogenase / 3,2-trans-enoyl-CoA isomerase: 120345665, 120345918.
Acetoacetyl-CoA => Acetyl-CoA. 2 Acetyl-CoA <=> CoA + Acetoacetyl-CoA (R00238, EC 2.3.1.9). Catalysed by acetyl-CoA C-acetyltransferase: 120332324.
5-Hydroxy-N-formylkynurenine => 5-Hydroxykynurenine. 5-Hydroxy-N-formylkynurenine + H2O <=> 5-Hydroxykynurenine + Formate (R04911, EC 3.5.1.9). Catalysed by arylformamidase: 120328651, 120344698.
5-Hydroxykynurenine => 5-Hydroxykynurenamine. 5-Hydroxykynurenamine + CO2 <=> 5-Hydroxykynurenine (R04909, EC 4.1.1.28). Catalysed by aromatic-L-amino-acid/L-tryptophan decarboxylase: 120344520, 120346561, 120346790, 120346792, 120346896.
5-Hydroxykynurenamine => 4,6-Dihydroxyquinoline. 5-Hydroxykynurenamine + H2O + Oxygen <=> 4,6-Dihydroxyquinoline + Ammonia + Hydrogen peroxide + H2O (R04908, EC 1.4.3.4). Catalysed by monoamine oxidase: 120328581.
Serotonin => 5-Hydroxyindoleacetaldehyde. Serotonin + H2O + Oxygen <=> 5-Hydroxyindoleacetaldehyde + Ammonia + Hydrogen peroxide (R02908, EC 1.4.3.4). Catalysed by monoamine oxidase: 120328581.
5-Hydroxyindoleacetaldehyde => 5-Hydroxyindoleacetate. 5-Hydroxyindoleacetaldehyde + NAD+ + H2O <=> 5-Hydroxyindoleacetate + H+ + NADH (R04903, EC 1.2.1.3). Catalysed by aldehyde dehydrogenase (NAD+): 120328118, 120335476, 120336551, 120338977, 120340207, 120340208, 120342096; aldehyde dehydrogenase family 9 member A1: 120327504; aldehyde dehydrogenase family 7 member A1: 120348317.
Melatonin => 6-Hydroxymelatonin. Melatonin + [Reduced NADPH---hemoprotein reductase] + Oxygen <=> 6-Hydroxymelatonin + [Oxidized NADPH---hemoprotein reductase] + H2O (R03629, EC 1.14.14.1). Catalysed by cytochrome P450 family 1 subfamily A1: 120337706, 120347324; cytochrome P450 family 1 subfamily B1: 120340657, 120340658.
Tryptamine => Indole-3-acetaldehyde. Tryptamine + H2O + Oxygen <=> Indole-3-acetaldehyde + Ammonia + Hydrogen peroxide (R02173, EC 1.4.3.4). Catalysed by monoamine oxidase: 120328581.

The pathway described above: Tryptophan metabolism - Styela clava (leathery sea squirt)
KEGG pathway sclv00380
Class: Metabolism > Amino acid metabolism

## Modules complete in this genome
Tryptophan metabolism, tryptophan => kynurenine => 2-aminomuconate (M00038)
NAD biosynthesis, tryptophan => quinolinate => NAD (M00912)
